Organism: Rhodococcus jostii RHA1, genome GCF_000014565.1 (Actinomycetota); 6 of 9 orthologous groups of one pathway present.

- SecA, Preprotein translocase subunit SecA (COG0653): RHA1_RS30945 (WP_011598264.1, 955 aa)
- SecE, Preprotein translocase subunit SecE (COG0690): RHA1_RS09645 (WP_009474667.1, 150 aa)
- SecY, Preprotein translocase subunit SecY (COG0201): RHA1_RS30070 (WP_005239668.1, 437 aa)
- Srp, Signal recognition particle GTPase Srp/Ffh (COG0541): RHA1_RS31950 (WP_009479717.1, 528 aa)
- FtsY, Signal recognition particle GTPase FtsY (COG0552): RHA1_RS31930 (WP_011598393.1, 467 aa)
- YidC, Membrane protein insertase Oxa1/YidC/SpoIIIJ (COG0706): RHA1_RS17760 (WP_011596256.1, 370 aa)
Not found in this genome: SecB (COG1952), SecG (COG1314), Oxa1 (COG1422)

Pathway or system: Sec pathway.
